EMBL GEMs endosymbiont of Ridgeia piscesae: Carbohydrates and related molecules
Organism: endosymbiont of Ridgeia piscesae
6 reactions and 6 genes.
The model file names no subsystems; reactions are grouped by the subsystem or pathway that their identifiers have in BiGG, VMH, KEGG or MetaCyc, so a group may be only a fragment of its pathway.

reaction | equation | compartment | EC | gene rule | PMID
ALDD3: Aldehyde dehydrogenase  propanal  NAD | H2O + NAD+ + Propanal => 2 H+ + NADH + Propionate (n-C3:0) | cytosol | - | WP_057956297.1 | -
GLXCBL: Glyoxalate carboligase | 2 Glyoxylate + H+ => CO2 + 2 Hydroxy 3 oxopropanoate | cytosol | 4.1.1.47 | - | -
HOXPRx: 2 hydroxy 3 oxopropionate reductase  NAD | (R)-Glycerate + NAD+ <=> H+ + NADH + 2 Hydroxy 3 oxopropanoate | cytosol | 1.1.1, 1.1.1.60 | WP_057955930.1 | -
INSCR: Inositol catabolic reactions  lumped | ATP + 2-Inosose => ADP + Dihydroxyacetone phosphate + 2 H+ + Malonate semialdehyde | cytosol | - | - | -
MCA: Methyl cis aconitase | 2-Methylcitrate <=> Methylisocitrate | cytosol | - | WP_057956386.1 | -
SUCD5_BS: Succinate dehydrogenase | FADH2 [cytosol] + 2 H+ [extracellular space] + Menaquinone 7 [cytosol] => FAD [cytosol] + 2 H+ [cytosol] + Menaquinol 7 [cytosol] | several | - | WP_057956394.1 and WP_057956395.1 and WP_057956396.1 | -